Tricarboxylic acid cycle in Nitratireductor indicus C115

Class: Carbohydrate metabolism. Proteins placed by automatic annotation (unreviewed entries).

Sub-pathway: isocitrate from oxaloacetate
Step 1 of 2: citrate synthase (unknown stereospecificity) (EC 2.3.3.16); citrate (Si)-synthase (EC 2.3.3.1). Genes: gltA (NA8A_03020, K2NWQ7)
  oxaloacetate + acetyl-CoA + H2O = citrate + CoA + H(+) [RHEA:16845]
Step 1 of 2: citrate synthase (unknown stereospecificity) (EC 2.3.3.16); citrate (Si)-synthase (EC 2.3.3.1); 2-methylcitrate synthase (EC 2.3.3.5). Genes: NA8A_16386 (K2PJV9)
  oxaloacetate + acetyl-CoA + H2O = citrate + CoA + H(+) [RHEA:16845]
  propanoyl-CoA + oxaloacetate + H2O = (2S,3S)-2-methylcitrate + CoA + H(+) [RHEA:23780]
Step 2 of 2: aconitate hydratase (EC 4.2.1.3); 2-methylisocitrate dehydratase (EC 4.2.1.99). Genes: NA8A_10998 (K2NTI9), NA8A_14394 (K2NVE1)
  citrate = D-threo-isocitrate [RHEA:10336]
  (2S,3R)-3-hydroxybutane-1,2,3-tricarboxylate = 2-methyl-cis-aconitate + H2O [RHEA:17941]

Sub-pathway: succinate from succinyl-CoA (ligase route)
Step 1 of 1: succinate--CoA ligase (ADP-forming) (EC 6.2.1.5); succinate--CoA ligase (GDP-forming) (EC 6.2.1.4). Genes: sucD (NA8A_13385, K2N3X9)
  succinate + ATP + CoA = succinyl-CoA + ADP + phosphate [RHEA:17661]
  GTP + succinate + CoA = succinyl-CoA + GDP + phosphate [RHEA:22120]
Step 1 of 1: succinate--CoA ligase (ADP-forming) (EC 6.2.1.5); succinate--CoA ligase (GDP-forming) (EC 6.2.1.4); malate--CoA ligase (EC 6.2.1.9). Genes: sucC (NA8A_13390, K2NW91)
  succinate + ATP + CoA = succinyl-CoA + ADP + phosphate [RHEA:17661]
  GTP + succinate + CoA = succinyl-CoA + GDP + phosphate [RHEA:22120]
  (S)-malate + ATP + CoA = (S)-malyl-CoA + ADP + phosphate [RHEA:26193]

Sub-pathway: fumarate from succinate (eukaryal route)
Step 1 of 1: succinate dehydrogenase (EC 1.3.5.1). Genes: sdhA (NA8A_20427, K2MZ39), sdhB (NA8A_20432, K2NRV3)
  a quinone + succinate = fumarate + a quinol [RHEA:40523]

Sub-pathway: (S)-malate from fumarate
Step 1 of 1: fumarate hydratase (EC 4.2.1.2). Genes: fumC (NA8A_16678, K2PJ37)
  (S)-malate = fumarate + H2O [RHEA:12460]

Not placed at a step:
Other members. Genes: NA8A_22521 (K2MY46), NA8A_20422 (K2PHC1)
